A KEGG organism pathway
Organism: Ligilactobacillus acidipiscis (Prokaryotes > Bacteria > Bacilli > Ligilactobacillus)
Genes are placed on KEGG's reference pathway by orthology. The organism may not use every step.

## Reaction sequence 1
(1) alpha-D-Glucose => alpha-D-Glucose 6-phosphate. ATP + alpha-D-Glucose <=> ADP + alpha-D-Glucose 6-phosphate (R01786, EC 2.7.1.2). Catalysed by glucokinase: LAC1533_1013.
(2) alpha-D-Glucose 6-phosphate <=> D-Fructose 6-phosphate (R13199, EC 5.3.1.9). Catalysed by glucose-6-phosphate isomerase: LAC1533_0892.
(3) D-Fructose 6-phosphate => D-Fructose 1,6-bisphosphate. ATP + D-Fructose 6-phosphate <=> ADP + D-Fructose 1,6-bisphosphate (R00756, EC 2.7.1.11). Catalysed by 6-phosphofructokinase 1: LAC1533_1192.
(4) D-Fructose 1,6-bisphosphate <=> Glycerone phosphate + D-Glyceraldehyde 3-phosphate (R01068, EC 4.1.2.13). Catalysed by fructose-bisphosphate aldolase, class II: LAC1533_0882.
(5) Glycerone phosphate <=> D-Glyceraldehyde 3-phosphate. D-Glyceraldehyde 3-phosphate <=> Glycerone phosphate (R01015, EC 5.3.1.1). Catalysed by triosephosphate isomerase (TIM): LAC1533_0853.
(6) D-Glyceraldehyde 3-phosphate <=> 3-Phospho-D-glyceroyl phosphate. D-Glyceraldehyde 3-phosphate + Orthophosphate + NAD+ <=> 3-Phospho-D-glyceroyl phosphate + NADH + H+ (R01061, EC 1.2.1.12). Catalysed by glyceraldehyde 3-phosphate dehydrogenase (phosphorylating): LAC1533_0851.
(7) 3-Phospho-D-glyceroyl phosphate <=> 3-Phospho-D-glycerate. ATP + 3-Phospho-D-glycerate <=> ADP + 3-Phospho-D-glyceroyl phosphate (R01512, EC 2.7.2.3). Catalysed by phosphoglycerate kinase: LAC1533_0852.
(8) 3-Phospho-D-glycerate <=> 2-Phospho-D-glycerate. 2-Phospho-D-glycerate <=> 3-Phospho-D-glycerate (R01518, EC 5.4.2.11). Catalysed by 2,3-bisphosphoglycerate-dependent phosphoglycerate mutase: LAC1533_1709, LAC1533_0577.
(9) 2-Phospho-D-glycerate <=> Phosphoenolpyruvate. 2-Phospho-D-glycerate <=> Phosphoenolpyruvate + H2O (R00658, EC 4.2.1.11). Catalysed by enolase 1/2/3: LAC1533_0549.
(10) Phosphoenolpyruvate => Pyruvate. ATP + Pyruvate <=> ADP + Phosphoenolpyruvate (R00200, EC 2.7.1.40). Catalysed by pyruvate kinase: LAC1533_1193.

## Reaction sequence 2
(1) Pyruvate + Thiamin diphosphate => 2-(alpha-Hydroxyethyl)thiamine diphosphate. Pyruvate + Thiamin diphosphate <=> 2-(alpha-Hydroxyethyl)thiamine diphosphate + CO2 (R00014, EC 1.2.4.1). Catalysed by pyruvate dehydrogenase E1 component subunit alpha: LAC1533_2368; pyruvate dehydrogenase E1 component subunit beta: LAC1533_2369.
(2) 2-(alpha-Hydroxyethyl)thiamine diphosphate + Enzyme N6-(lipoyl)lysine <=> [Dihydrolipoyllysine-residue acetyltransferase] S-acetyldihydrolipoyllysine + Thiamin diphosphate (R03270, EC 1.2.4.1). Catalysed by pyruvate dehydrogenase E1 component subunit alpha: LAC1533_2368; pyruvate dehydrogenase E1 component subunit beta: LAC1533_2369.
(3) [Dihydrolipoyllysine-residue acetyltransferase] S-acetyldihydrolipoyllysine <=> Acetyl-CoA + Enzyme N6-(dihydrolipoyl)lysine. Acetyl-CoA + Enzyme N6-(dihydrolipoyl)lysine <=> CoA + [Dihydrolipoyllysine-residue acetyltransferase] S-acetyldihydrolipoyllysine (R02569, EC 2.3.1.12). Catalysed by pyruvate dehydrogenase E2 component (dihydrolipoyllysine-residue acetyltransferase): LAC1533_2370.
- Alternative to steps 1-3: Pyruvate => Acetyl-CoA. Pyruvate + CoA + NAD+ <=> Acetyl-CoA + CO2 + NADH + H+ (R00209, EC 1.2.1.104). Catalysed by pyruvate dehydrogenase E1 component subunit alpha: LAC1533_2368; pyruvate dehydrogenase E1 component subunit beta: LAC1533_2369; dihydrolipoyl dehydrogenase: LAC1533_2371; pyruvate dehydrogenase E2 component (dihydrolipoyllysine-residue acetyltransferase): LAC1533_2370.
(4) Enzyme N6-(dihydrolipoyl)lysine <=> Enzyme N6-(lipoyl)lysine. Enzyme N6-(dihydrolipoyl)lysine + NAD+ <=> Enzyme N6-(lipoyl)lysine + NADH + H+ (R07618, EC 1.8.1.4). Catalysed by dihydrolipoyl dehydrogenase: LAC1533_2371.

## Further reactions
- D-Fructose 1,6-bisphosphate => D-Fructose 6-phosphate. D-Fructose 1,6-bisphosphate + H2O <=> D-Fructose 6-phosphate + Orthophosphate (R00762, EC 3.1.3.11). Catalysed by fructose-1,6-bisphosphatase III: LAC1533_2375.
- alpha-D-Glucose <=> beta-D-Glucose (R01602, EC 5.1.3.3). Catalysed by aldose 1-epimerase: LAC1533_0573.
- beta-D-Glucose => beta-D-Glucose 6-phosphate. ATP + beta-D-Glucose <=> ADP + beta-D-Glucose 6-phosphate (R01600, EC 2.7.1.2). Catalysed by glucokinase: LAC1533_1013.
- alpha-D-Glucose 6-phosphate <=> beta-D-Glucose 6-phosphate (R02739, EC 5.3.1.9). Catalysed by glucose-6-phosphate isomerase: LAC1533_0892.
- alpha-D-Glucose 6-phosphate <=> beta-D-Fructose 6-phosphate (R02740, EC 5.3.1.9). Catalysed by glucose-6-phosphate isomerase: LAC1533_0892.
- Pyruvate <=> Phosphoenolpyruvate. ATP + Pyruvate + H2O <=> AMP + Phosphoenolpyruvate + Orthophosphate (R00199, EC 2.7.9.2). Catalysed by pyruvate, water dikinase: LAC1533_2135.
- (S)-Lactate <=> Pyruvate. (S)-Lactate + NAD+ <=> Pyruvate + NADH + H+ (R00703, EC 1.1.1.27). Catalysed by L-lactate dehydrogenase: LAC1533_1356, LAC1533_0282, LAC1533_0774.
- Ethanol <=> Acetaldehyde. Ethanol + NAD+ <=> Acetaldehyde + NADH + H+ (R00754, EC 1.1.1.1). Catalysed by acetaldehyde dehydrogenase / alcohol dehydrogenase: Alcohol dehydrogenase (LAC1533_2235); alcohol dehydrogenase, propanol-preferring: LAC1533_0118.
- D-Glucose 1-phosphate <=> alpha-D-Glucose 6-phosphate (R00959, EC 5.4.2.2). Catalysed by phosphoglucomutase: LAC1533_0839.
- D-Glucose => alpha-D-Glucose 6-phosphate. Protein N(pi)-phospho-L-histidine + D-Glucose <=> Protein histidine + alpha-D-Glucose 6-phosphate (R02738, EC 2.7.1.199). Catalysed by sugar PTS system EIIA component: LAC1533_2199.
- Salicin => Salicin 6-phosphate. Protein N(pi)-phospho-L-histidine + Salicin <=> Protein histidine + Salicin 6-phosphate (R04394, EC 2.7.1.-). Catalysed by sugar PTS system EIIA component: LAC1533_2199.
- Salicin 6-phosphate => beta-D-Glucose 6-phosphate. Salicin 6-phosphate + H2O <=> Salicyl alcohol + beta-D-Glucose 6-phosphate (R05134, EC 3.2.1.86). Catalysed by 6-phospho-beta-glucosidase: LAC1533_1976, LAC1533_2252, LAC1533_2269.
- Arbutin => Arbutin 6-phosphate. Protein N(pi)-phospho-L-histidine + Arbutin <=> Protein histidine + Arbutin 6-phosphate (R05132, EC 2.7.1.-). Catalysed by sugar PTS system EIIA component: LAC1533_2199.
- Arbutin 6-phosphate => beta-D-Glucose 6-phosphate. Arbutin 6-phosphate + H2O <=> Hydroquinone + beta-D-Glucose 6-phosphate (R05133, EC 3.2.1.86). Catalysed by 6-phospho-beta-glucosidase: LAC1533_1976, LAC1533_2252, LAC1533_2269.

This pathway is Glycolysis / Gluconeogenesis - Ligilactobacillus acidipiscis.
KEGG pathway laca00010
Class: Metabolism > Carbohydrate metabolism

## Modules complete in this genome
- Glycolysis, core module involving three-carbon compounds (M00002)
- Glycolysis (Embden-Meyerhof pathway), glucose => pyruvate (M00001)
- Pyruvate oxidation, pyruvate => acetyl-CoA (M00307)
